Pathway: Tryptophan metabolism - Bifidobacterium lemurum
KEGG pathway blem00380
Organism: Bifidobacterium lemurum (Prokaryotes > Bacteria > Actinomycetota > Bifidobacterium)
The steps and any description are KEGG's general ones. This genome's genes are matched to them by orthology.
Class: Metabolism > Amino acid metabolism

Reactions:
- Indole-3-acetaldehyde => Indole-3-acetate. Indole-3-acetaldehyde + NAD+ + H2O <=> Indole-3-acetate + NADH + H+ (R02678, EC 1.2.1.3). Catalysed by aldehyde dehydrogenase (NAD+): BL8807_07295.
- (Indol-3-yl)acetamide => Indole-3-acetate. (Indol-3-yl)acetamide + H2O <=> Indole-3-acetate + Ammonia (R03096, EC 3.5.1.4). Catalysed by amidase: BL8807_02620.
- 2-Oxoadipate => Glutaryl-CoA. 2-Oxoadipate + CoA + NAD+ <=> Glutaryl-CoA + CO2 + NADH + H+ (R01933, EC 1.2.1.-). Catalysed by dihydrolipoyl dehydrogenase: lpdA (BL8807_07880).
- 5-Hydroxyindoleacetaldehyde => 5-Hydroxyindoleacetate. 5-Hydroxyindoleacetaldehyde + NAD+ + H2O <=> 5-Hydroxyindoleacetate + H+ + NADH (R04903, EC 1.2.1.3). Catalysed by aldehyde dehydrogenase (NAD+): BL8807_07295.
